A KEGG organism pathway
Organism: Lautropia mirabilis (Prokaryotes > Bacteria > Betaproteobacteria > Lautropia)
Derived from the reference map by orthology, which does not show that the pathway is active here.
Only part of this genome's gene assignments is listed here.

## Genes
  folA (NCTC12852_01449): Dihydrofolate reductase [K00287; EC 1.5.1.3]
  metH (NCTC12852_00477): Methionine synthase [K00548; EC 2.1.1.13]
  thyA (NCTC12852_01450): Thymidylate synthase [K00560; EC 2.1.1.45]
  glyA2 (NCTC12852_02579): Pyridoxal-phosphate-dependent serine hydroxymethyltransferase 2 [K00600; EC 2.1.2.1]
  ygfA (NCTC12852_00334): 5-formyltetrahydrofolate cyclo-ligase family protein [K01934; EC 6.3.3.2]

This pathway is Folate transport and metabolism - Lautropia mirabilis.
KEGG pathway lmir04981
Class: Organismal Systems > Digestive system
